Urate degradation in Brucella grignonensis

Class: Purine metabolism. Proteins placed by automatic annotation (unreviewed entries).

Other members. Genes: uraD (CEV33_2298, A0A256F7L7)
